MapMan bin: Cell wall organisation > cell wall proteins > hydroxyproline-rich glycoprotein activities > extensin activities > extensin glycosylation
Species: Medicago truncatula
Database: MapMan bin assignment (PLAZA 5.0)
Identifier: 21.4.1.3.3
Parent bin: Cell wall organisation > cell wall proteins > hydroxyproline-rich glycoprotein activities > extensin activities
Child terms with annotated genes: Cell wall organisation > cell wall proteins > hydroxyproline-rich glycoprotein activities > extensin activities > extensin glycosylation > extensin serine O-alpha-galactosyltransferase (2); Cell wall organisation > cell wall proteins > hydroxyproline-rich glycoprotein activities > extensin activities > extensin glycosylation > extensin beta-1,2-arabinosyltransferase (7); Cell wall organisation > cell wall proteins > hydroxyproline-rich glycoprotein activities > extensin activities > extensin glycosylation > extensin beta-1,3-arabinofuranosyltransferase (XEG113) (2)

Cell wall organisation > cell wall proteins > hydroxyproline-rich glycoprotein activities > extensin activities > extensin glycosylation > extensin serine O-alpha-galactosyltransferase (2):
Medtr0044s0180 Medtr6g022320

Cell wall organisation > cell wall proteins > hydroxyproline-rich glycoprotein activities > extensin activities > extensin glycosylation > extensin beta-1,2-arabinosyltransferase (7):
Medtr1g022025, Medtr4g069300, Medtr4g069420, Medtr4g069350, Medtr4g069430, Medtr4g069390, Medtr4g069260

Cell wall organisation > cell wall proteins > hydroxyproline-rich glycoprotein activities > extensin activities > extensin glycosylation > extensin beta-1,3-arabinofuranosyltransferase (XEG113) (2):
- Medtr5g025590
- Medtr8g072310
